Organism: Homo sapiens
Evidence: text mining, prediction, high-throughput screens or automatic expansion of pathway diagrams; not curated as such by hand

Text-mined or predicted regulation:
1. Transcription factors without a cited paper, each regulates transcription of [this gene product]: CTCF, E2F1, E2F4, EGR1, ETS1, FOXP1, MITF [PAZAR, DoRothEA confidence D]; MAX, USF1 [ENCODE-proximal]; SREBF1 [ReMap, DoRothEA confidence D]

Target: FAM210A
Identifier: Q96ND0
Protein name: Mitochondrial inner membrane scaffold 1